Pentose phosphate pathway in Anaerococcus lactolyticus ATCC 51172
Subsystem of AGORA2 Anaerococcus lactolyticus ATCC 51172, a genome-scale metabolic model of Anaerococcus lactolyticus ATCC 51172, version 2.01. It holds 12 reactions and 15 genes.

1. Deoxyribokinase (DRBK), EC 2.7.1.15
   ATP + 2-deoxy-D-ribose -> 2-deoxy-D-ribose 5-phosphate(2-) + ADP + H+  (cytosol)
   Genes: HMPREF0072_RS09360
   Rhea 30874; KEGG R02750; MetaNetX MNXR97781

2. 2-Deoxy-D-ribose-5-phosphate acetaldehyde-lyase (DRPAr), EC 4.1.2.4
   2-deoxy-D-ribose 5-phosphate(2-) <-> Acetaldehyde + Glyceraldehyde 3-phosphate  (cytosol)
   Genes: HMPREF0072_RS01495 or HMPREF0072_RS01200
   MetaNetX MNXR50871

3. 2-dehydro-3-deoxy-D-gluconate-6-phosphate (EDA_R), EC 4.1.2.14
   2-Dehydro-3-deoxy-D-gluconate 6-phosphate <-> Glyceraldehyde 3-phosphate + Pyruvate  (cytosol)
   Genes: HMPREF0072_RS01430 and HMPREF0072_RS01430
   MetaNetX MNXR55318

4. Transaldolase (TALA), EC 2.2.1.2
   Glyceraldehyde 3-phosphate + Sedoheptulose 7-phosphate <-> D-Erythrose 4-phosphate + D-Fructose 6-phosphate  (cytosol)
   Genes: HMPREF0072_RS01460
   KEGG R01827; MetaNetX MNXR104715

5. Sedoheptulose 1,7-bisphosphate D-glyceraldehyde-3-phosphate-lyase (FBA3), EC 4.1.2.13
   Sedoheptulose 1,7-bisphosphate <-> Dihydroxyacetone phosphate + D-Erythrose 4-phosphate  (cytosol)
   Genes: HMPREF0072_RS07555 or HMPREF0072_RS10025
   MetaNetX MNXR2186

6. Transketolase (TKT2), EC 2.2.1.1
   D-Erythrose 4-phosphate + D-xylulose 5-phosphate(2-) <-> D-Fructose 6-phosphate + Glyceraldehyde 3-phosphate  (cytosol)
   Genes: HMPREF0072_RS04925
   KEGG R01830; MetaNetX MNXR104869

7. Transketolase (TKT1), EC 2.2.1.1
   alpha-D-Ribose 5-phosphate + D-xylulose 5-phosphate(2-) <-> Glyceraldehyde 3-phosphate + Sedoheptulose 7-phosphate  (cytosol)
   Genes: HMPREF0072_RS04925
   MetaNetX MNXR104868

8. ATPSedoheptulose 7-phosphate 1-phosphotransferase (PFK_3), EC 2.7.1.11
   ATP + Sedoheptulose 7-phosphate -> ADP + H+ + Sedoheptulose 1,7-bisphosphate  (cytosol)
   Genes: HMPREF0072_RS01065 or HMPREF0072_RS09815
   MetaNetX MNXR4174

9. Ribokinase (RBK), EC 2.7.1.15
   ATP + D-ribose -> ADP + H+ + alpha-D-Ribose 5-phosphate  (cytosol)
   Genes: HMPREF0072_RS09360
   MetaNetX MNXR103431

10. Phosphoribosylpyrophosphate Synthetase (PRPPS), EC 2.7.6.1
   ATP + alpha-D-Ribose 5-phosphate <-> AMP + H+ + 5-Phospho-alpha-D-ribose 1-diphosphate  (cytosol)
   Genes: HMPREF0072_RS03920
   MetaNetX MNXR103215

11. Ribose-5-Phosphate Isomerase (RPI), EC 5.3.1.6
   alpha-D-Ribose 5-phosphate <-> D-ribulose 5-phosphate(2-)  (cytosol)
   Genes: HMPREF0072_RS03935
   MetaNetX MNXR104084

12. Ribulose 5-Phosphate 3-Epimerase (RPE), EC 5.1.3.1
   D-ribulose 5-phosphate(2-) <-> D-xylulose 5-phosphate(2-)  (cytosol)
   Genes: HMPREF0072_RS08680 or HMPREF0072_RS09780 or HMPREF0072_RS01465
   KEGG R01529; MetaNetX MNXR104083